Pyruvate metabolism in Intrasporangium calvum DSM 43043
Subsystem of EMBL GEMs Intrasporangium calvum DSM 43043, a genome-scale metabolic model of Intrasporangium calvum DSM 43043. It holds 8 reactions and 9 genes.
The model file names no subsystems; reactions are grouped by the subsystem or pathway that their identifiers have in BiGG, VMH, KEGG or MetaCyc, so a group may be only a fragment of its pathway.

- Acetate + ATP <=> Acetyl phosphate + ADP in the cytosol. Acetate kinase (EC 2.7.2.15), encoded by WP_013491568.1.
- Acetyl-CoA + Phosphate <=> Acetyl phosphate + Coenzyme A in the cytosol. Phosphotransacetylase (EC 2.3.1.8), encoded by WP_013491569.1.
- Acetate + ATP + Coenzyme A => Acetyl-CoA + AMP + Diphosphate in the cytosol. Acetyl-CoA synthetase (EC 6.2.1.1), encoded by WP_013491236.1 or WP_013491382.1.
- Acetaldehyde + Coenzyme A + Nicotinamide adenine dinucleotide <=> Acetyl-CoA + H+ + Nicotinamide adenine dinucleotide - reduced in the cytosol. Acetaldehyde dehydrogenase (acetylating) (EC 1.2.1.10), encoded by WP_013491934.1.
- Acetol + H+ + Nicotinamide adenine dinucleotide phosphate - reduced => (S)-Propane-1,2-diol + Nicotinamide adenine dinucleotide phosphate in the cytosol. Aldose reductase (acetol), no gene assigned.
- Coenzyme A + 2 Flavodoxin semi oxidized + Pyruvate => Acetyl-CoA + CO2 + 2 Flavodoxin reduced + H+ in the cytosol. Pyruvate synthase, encoded by WP_013493868.1.
- Acetaldehyde + H+ + Nicotinamide adenine dinucleotide - reduced => Ethanol + Nicotinamide adenine dinucleotide in the cytosol. Alcohol dehydrogenase  reverse rxn  acetaldehyde   ethanol (EC 1.1.1.71), encoded by WP_013493930.1 or WP_041308879.1.
- Ethanol + Nicotinamide adenine dinucleotide <=> Acetaldehyde + H+ + Nicotinamide adenine dinucleotide - reduced in the cytosol. Alcohol dehydrogenase (ethanol) (EC 1.1.1.71), encoded by WP_013493132.1 or WP_013493930.1 or WP_041308879.1.

Genes: WP_013491934.1, WP_013491568.1, WP_013491236.1, WP_013491382.1, WP_013493930.1, WP_041308879.1, WP_013493132.1, WP_013493868.1, WP_013491569.1